Cysteine and methionine metabolism in Pan paniscus
Subsystem of 9597 (GEMsforTrophicLevels), a genome-scale metabolic model of Pan paniscus. It holds 47 reactions and 53 genes.

1. HMR_3877, EC 3.3.1.1
   H2O + SAH -> adenosine + homocysteine  (cytosol)
   Genes: AHCYL1 or AHCY or AHCYL2 or ENSPPAG00000040658
   Evidence: PMID 8093102

2. HMR_3879, EC 4.2.1.22
   homocysteine + serine -> H2O + L-cystathionine  (cytosol)
   Genes: CBS
   Evidence: PMID 681363

3. HMR_3881, EC 4.4.1.1
   H2O + L-cystathionine -> 2-oxobutyrate + cysteine + H+ + NH3  (cytosol)
   Genes: CTH
   Evidence: PMID 10212249, 629532

4. HMR_3912, EC 2.6.1.1, 2.6.1.3
   AKG + cysteine <-> glutamate + mercaptopyruvate  (cytosol)
   Genes: GOT1 or GOT2
   Evidence: PMID 7426616, 7719646

5. HMR_5391, EC 2.6.1.5
   4-methylthio-2-oxobutanoic acid + glutamate -> AKG + methionine  (cytosol)
   Genes: TAT

6. HMR_8066, EC 2.6.1.1, 2.6.1.3
   3-sulfopyruvate + glutamate <-> AKG + L-cysteate  (cytosol)
   Genes: GOT1 or GOT2

7. HMR_3875, EC 2.5.1.6
   ATP + H2O + methionine -> Pi + PPi + SAM  (cytosol)
   Genes: MAT1A or MAT2A or MAT2B
   Evidence: PMID 7213623

8. HMR_3919, EC 3.5.1.14
   H2O + N-acetylmethionine <-> acetate + methionine  (cytosol)
   Genes: ENSPPAG00000012360
   Evidence: PMID 9518469

9. HMR_5390, EC 1.4.3.2
   H2O + methionine + O2 -> 4-methylthio-2-oxobutanoic acid + H+ + H2O2 + NH3  (cytosol)
   Genes: IL4I1

10. Methionine Transaminase, EC 3.1.1.3
   methionine + pyruvate <-> alanine + 4-Methyl-Thio-Oxo-Butyrate  (cytosol)
   Evidence: PMID 1770796, 3689352, 7848263, 619045

11. Methionine Decarboxylase, EC 3.1.1.3
   H+ + 4-Methyl-Thio-Oxo-Butyrate -> CO2 + 3-Methyl-Thio-Propionate  (cytosol)
   Evidence: PMID 100496, 619045

12. HMR_3928, EC 2.8.1.2
   H+ + mercaptopyruvate + sulfite -> H2S2O3 + pyruvate  (cytosol)
   Genes: MPST or TST
   Evidence: PMID 1953758, 851908

13. L-Cysteine L-Homocysteine-Lyase (Deaminating), EC 4.4.1.1
   cysteine + H2O <-> H+ + H2S + NH4+ + pyruvate  (cytosol)
   Genes: CTH
   Evidence: PMID 10212249, 629532

14. HMR_4323, EC 4.2.1.22
   H+ + H2S + serine -> cysteine + H2O  (cytosol)
   Genes: CBS
   Evidence: PMID 681363

15. HMR_3995, EC 1.8.1.9
   cystine + H+ + NADPH <-> 2 cysteine + NADP+  (cytosol)
   Genes: TXNRD1 or ATG9B or TXNRD3 or TXNRD2
   Evidence: PMID 18042542

16. L-Cysteine:NAD+ Oxidoreductase;, EC 1.8.1.6
   cystine + H+ + NADH <-> 2 cysteine + NAD+  (cytosol)

17. HMR_4302, EC 4.4.1.1, 4.4.1.8
   cysteine + H2O -> 2 H+ + H2S + NH3 + pyruvate  (cytosol)
   Genes: CTH
   Evidence: PMID 10212249, 629532

18. HMR_8682
   cystine + 2 GSH <-> 2 cysteine + GSSG  (cytosol)

19. HMR_8685
   3-mercaptolactate + cysteine + NAD+ -> 3-mercaptolactate-cysteine-disulfide + H+ + NADH  (cytosol)

20. Formation of Sulfocysteine
   cysteine + H+ + sulfite <-> S-Sulfo-L-Cysteine  (cytosol)
   Evidence: PMID 2621485

21. Formation of Homocystine
   2 GSH + L-Homocystine <-> GSSG + 2 homocysteine  (cytosol)
   Evidence: PMID 6808450, 24302617

22. HMR_3917, EC 2.1.1.13
   5-methyl-THF + homocysteine -> H+ + methionine + THF  (cytosol)
   Genes: MTR
   Evidence: PMID 7961628, 9013615

23. HMR_3920, EC 3.1.1.2
   H2O + homocysteine-thiolactone <-> H+ + homocysteine  (cytosol)
   Genes: PON2 or PON3 or PON1
   Evidence: PMID 12234471, 11226414

24. 3-Mercaptopyruvate:Cyanide Sulfurtransferase, EC 2.8.1.2
   mercaptopyruvate + sulfite -> pyruvate + thiosulfate  (cytosol)
   Genes: MPST or TST

25. HMR_6518, EC 2.8.1.2
   hydrogen-cyanide + mercaptopyruvate -> H+ + pyruvate + thiocyanate  (cytosol)
   Genes: MPST or TST

26. HMR_6523, EC 1.11.1.7, 1.2.4.4, 1.8.1.4
   H+ + H2O2 + thiocyanate <-> H2O + hypothiocyanite  (cytosol)
   Genes: EPX or DLD or PXDNL or LPO or BCKDHA or TMEM91 or LOC100989391 or BCKDHB or PXDN

27. HMR_6519, EC 1.1.1.27
   3-mercaptolactate + NAD+ <-> H+ + mercaptopyruvate + NADH  (cytosol)
   Genes: LDHAL6B or LDHAL6A or UEVLD or LDHB or LDHC

28. HMR_3922, EC 2.3.1.1
   CoA + H+ + N-acetyl-L-cystathionine <-> acetyl-CoA + L-cystathionine  (mitochondria)
   Genes: NAGS
   Evidence: PMID 7126172

29. HMR_5418, EC 2.3.1.1
   CoA + H+ + N-acetylmethionine <-> acetyl-CoA + methionine  (mitochondria)
   Genes: NAGS
   Evidence: PMID 12594532, 12459178

30. HMR_5419, EC 2.3.1.1
   CoA + H+ + N-acetyl-L-cysteine <-> acetyl-CoA + cysteine  (mitochondria)
   Genes: NAGS
   Evidence: PMID 8898873, 7126172

31. HMR_8684, EC 2.6.1.1
   AKG + cysteine <-> glutamate + mercaptopyruvate  (mitochondria)
   Genes: GOT2

32. HMR_8067, EC 2.6.1.1, 2.6.1.3
   3-sulfopyruvate + glutamate <-> AKG + L-cysteate  (mitochondria)
   Genes: GOT2

33. HMR_4072, EC 2.1.1.37
   DNA + SAM -> DNA-5-methylcytosine + H+ + SAH  (cytosol)
   Genes: (DNMT1 and DNMT3B) or TRDMT1 or DNMT3A or DNMT3L

34. HMR_5381
   PAPS + thioredoxin -> 2 H+ + oxidized thioredoxin + PAP + sulfite  (cytosol)
   Genes: ENSPPAG00000032570

35. HMR_5385, EC 5.3.1.23
   methylthioribose-1p -> S-methyl-5-thio-D-ribulose-1-phosphate  (cytosol)
   Genes: MRI1

36. HMR_5386, EC 4.2.1.109
   S-methyl-5-thio-D-ribulose-1-phosphate -> 2,3-diketo-5-methylthiopentyl-1-phosphate + H2O  (cytosol)
   Genes: APIP

37. Acireductone Synthase, EC 3.1.3.77
   2,3-diketo-5-methylthiopentyl-1-phosphate + H2O -> 1,2-dihydroxy-5-(methylthio)pent-1-en-3-one + Pi  (cytosol)
   Genes: ENOPH1
   Evidence: PMID 21749716

38. HMR_5388, EC 1.13.11.53
   1,2-dihydroxy-5-(methylthio)pent-1-en-3-one + O2 -> 3-(methylthio)propionic acid + CO + formate + 2 H+  (cytosol)
   Genes: ADI1

39. Acireductone Dixoygenase 1, EC 1.13.11.54
   1,2-dihydroxy-5-(methylthio)pent-1-en-3-one + O2 -> 4-methylthio-2-oxobutanoic acid + formate + 2 H+  (cytosol)
   Genes: ADI1
   Evidence: PMID 21749716

40. HMR_6520, EC 2.8.1.1
   hydrogen-cyanide + thiosulfate <-> H+ + sulfite + thiocyanate  (mitochondria)
   Genes: MPST or TST
   Evidence: PMID 1953758, 9070219

41. HMR_4189, EC 1.8.3.1
   H2O + O2 + sulfite -> H2O2 + sulfate  (mitochondria)
   Genes: SUOX
   Evidence: PMID 12763039, 16475804, 17459792

42. HMR_8062
   dehydroalanine + NADPH + PAPS -> L-cysteate + NADP+ + PAP  (cytosol)
   Genes: ENSPPAG00000032570

43. HMR_8068, EC 1.1.1.37
   (S)-3-sulfolactate + NAD+ <-> 3-sulfopyruvate + H+ + NADH  (cytosol)
   Genes: MDH1B or MDH1

44. HMR_8069, EC 1.1.1.37
   (S)-3-sulfolactate + NAD+ <-> 3-sulfopyruvate + H+ + NADH  (mitochondria)
   Genes: MDH2

45. HMR_8641, EC 2.1.1.37
   DNA + SAM -> DNA-5-methylcytosine + H+ + SAH  (nucleus)
   Genes: (DNMT1 and DNMT3B) or TRDMT1 or DNMT3A or DNMT3L

46. HMR_8683
   cystine + H2O -> H+ + NH3 + pyruvate + thiocysteine  (cytosol)
   Genes: CTH

47. Hypotaurine Oxidase, Extracellular
   O2 + 2 hypotaurine -> 2 taurine  (extracellular)

Genes: MAT1A, MAT2A, MAT2B, AHCYL1, AHCY, AHCYL2, ENSPPAG00000040658, CBS, CTH, GOT1, GOT2, MTR, ENSPPAG00000012360, PON2, PON3, PON1, NAGS, MPST, TST, TXNRD1, ATG9B, TXNRD3, TXNRD2, DNMT1, DNMT3B, TRDMT1, DNMT3A, DNMT3L, SUOX, ENSPPAG00000032570, MRI1, APIP, ENOPH1, ADI1, IL4I1, TAT, LDHAL6B, LDHAL6A, UEVLD, LDHB, LDHC, EPX, DLD, PXDNL, LPO, BCKDHA, TMEM91, LOC100989391, BCKDHB, PXDN, MDH1B, MDH1, MDH2